Selenocysteinyl-tRNA(Sec) biosynthesis in Rodentibacter genomosp. 2

Class: Aminoacyl-tRNA biosynthesis. Proteins placed by automatic annotation (unreviewed entries).

Sub-pathway: L-seryl-tRNA(Sec) from L-serine and tRNA(Sec)
Step 1 of 1: serine--tRNA ligase (EC 6.1.1.11). Genes: serS (BKK55_03565, A0A1V3JLX5)
  tRNA(Sec) + L-serine + ATP = L-seryl-tRNA(Sec) + AMP + diphosphate + H(+) [RHEA:42580]
  tRNA(Ser) + L-serine + ATP = L-seryl-tRNA(Ser) + AMP + diphosphate + H(+) [RHEA:12292]

Sub-pathway: selenocysteinyl-tRNA(Sec) from L-seryl-tRNA(Sec) (bacterial route)
Step 1 of 1: L-seryl-tRNA(Sec) selenium transferase (EC 2.9.1.1). Genes: selA (BKK55_06910, A0A1V3JHF1)
  L-seryl-tRNA(Sec) + selenophosphate + H(+) = L-selenocysteinyl-tRNA(Sec) + phosphate [RHEA:22728]
